AGORA2 Bacteroides faecis ERR1022362: Plant polysaccharide degradation
Organism: Bacteroides faecis ERR1022362
6 reactions and 6 genes.

1. arabinotriose arabinosidase, periplasmatic
   Arabinotriose + 2 H2O -> 3 L-arabinose  (periplasm)

2. a-galactosidase (stachyose), EC 3.2.1.22
   H2O + Stachyose <-> D-Galactose + Raffinose  (cytosol)
   Genes: ERR1022362.contigs.RAST.CDS.3175 or ERR1022362.contigs.RAST.CDS.1333 or ERR1022362.contigs.RAST.CDS.3244 or ERR1022362.contigs.RAST.CDS.3177
   MetaNetX MNXR35877

3. Raffinose galactohydrolase, EC 3.2.1.22
   H2O + Raffinose -> D-Galactose + Sucrose  (cytosol)
   Genes: ERR1022362.contigs.RAST.CDS.3244 or ERR1022362.contigs.RAST.CDS.3177 or ERR1022362.contigs.RAST.CDS.1333 or ERR1022362.contigs.RAST.CDS.3175
   MetaNetX MNXR32322

4. sucrose hydrolyzing enzyme, EC 3.2.1.26
   H2O + Sucrose -> D-Fructose + D-glucose  (cytosol)
   MetaNetX MNXR93687

5. raffinose hydrolyzing enzyme, EC 3.2.1.26
   H2O + Raffinose -> D-Fructose + Melibiose  (cytosol)
   Genes: ERR1022362.contigs.RAST.CDS.4928 or ERR1022362.contigs.RAST.CDS.4918
   MetaNetX MNXR84097

6. a-galactosidase (melibiose), EC 3.2.1.22
   H2O + Melibiose -> D-Galactose + D-glucose  (cytosol)
   Genes: ERR1022362.contigs.RAST.CDS.1333 or ERR1022362.contigs.RAST.CDS.3175 or ERR1022362.contigs.RAST.CDS.3244 or ERR1022362.contigs.RAST.CDS.3177
   MetaNetX MNXR93706

Genes: ERR1022362.contigs.RAST.CDS.1333, ERR1022362.contigs.RAST.CDS.3175, ERR1022362.contigs.RAST.CDS.3244, ERR1022362.contigs.RAST.CDS.3177, ERR1022362.contigs.RAST.CDS.4928, ERR1022362.contigs.RAST.CDS.4918